Organism: Zostera marina
Source: MapMan bin assignment (PLAZA 5.0)

Genes assigned to this bin (6):
Zosma01g07950, Zosma02g06030, Zosma05g20320, Zosma05g23890, Zosma06g01050, Zosma06g23540

MapMan bin: Protein homeostasis > proteolysis > serine-type peptidase activities > S16-class protease (LON)
Identifier: 19.4.2.4
Parent bin: Protein homeostasis > proteolysis > serine-type peptidase activities
